A KEGG organism pathway
Organism: Corynebacterium canis (Prokaryotes > Bacteria > Actinomycetota > Corynebacterium)
The steps and any description are KEGG's general ones. This genome's genes are matched to them by orthology.

Reactions:
* L-Tyrosine <=> 3-(4-Hydroxyphenyl)pyruvate. L-Tyrosine + 2-Oxoglutarate <=> 3-(4-Hydroxyphenyl)pyruvate + L-Glutamate (R00734, EC 2.6.1.9). Catalysed by histidinol-phosphate aminotransferase: cobD (CCANI_10045), hisC (CCANI_09345), pat (CCANI_00435).
* Succinate semialdehyde => Succinate. Succinate semialdehyde + NAD+ + H2O <=> Succinate + NADH + H+ (R00713, EC 1.2.1.16). Catalysed by succinate-semialdehyde dehydrogenase / glutarate-semialdehyde dehydrogenase: gabD2 (CCANI_10820), davD1 (CCANI_03925), gabD1 (CCANI_00170).
* Succinate semialdehyde => Succinate. Succinate semialdehyde + NADP+ + H2O <=> Succinate + NADPH + H+ (R00714, EC 1.2.1.16, 1.2.1.79). Catalysed by succinate-semialdehyde dehydrogenase / glutarate-semialdehyde dehydrogenase: gabD2, davD1, gabD1.
* 3,4-Dihydroxyphenylethyleneglycol <=> 3,4-Dihydroxymandelaldehyde. 3,4-Dihydroxyphenylethyleneglycol + NAD+ <=> 3,4-Dihydroxymandelaldehyde + NADH + H+ (R04880, EC 1.1.1.1). Catalysed by alcohol dehydrogenase: adh1 (CCANI_00700); alcohol dehydrogenase, propanol-preferring: adh2 (CCANI_12715).

Name of this pathway: Tyrosine metabolism - Corynebacterium canis
KEGG pathway ccaw00350
Class: Metabolism > Amino acid metabolism
